# Protein translocation > chloroplast > thylakoid membrane SRP insertion system

Organism: Setaria viridis
Source: MapMan bin assignment (PLAZA 5.0)

Protein translocation > chloroplast > thylakoid membrane SRP insertion system > TIC-to-SRP handover factor (LTD) (1):
- LOC117843472 (protein LHCP TRANSLOCATION DEFECT)

Protein translocation > chloroplast > thylakoid membrane SRP insertion system > stromal sorting factor (STIC2) (1):
LOC117840832

Protein translocation > chloroplast > thylakoid membrane SRP insertion system > SRP43-SRP54 transit complex (3):
LOC117836662 LOC117863767 LOC117863768

Protein translocation > chloroplast > thylakoid membrane SRP insertion system > SRP receptor protein (cpFtsY) (1):
LOC117858386

Protein translocation > chloroplast > thylakoid membrane SRP insertion system > membrane insertase (ALB3/ALB4) (2):
LOC117838605, LOC117856694

Identifier: 23.1.7
Parent bin: Protein translocation > chloroplast
Child terms with annotated genes: Protein translocation > chloroplast > thylakoid membrane SRP insertion system > TIC-to-SRP handover factor (LTD) (1); Protein translocation > chloroplast > thylakoid membrane SRP insertion system > stromal sorting factor (STIC2) (1); Protein translocation > chloroplast > thylakoid membrane SRP insertion system > SRP43-SRP54 transit complex (3); Protein translocation > chloroplast > thylakoid membrane SRP insertion system > SRP receptor protein (cpFtsY) (1); Protein translocation > chloroplast > thylakoid membrane SRP insertion system > membrane insertase (ALB3/ALB4) (2)
